Guanine degradation in Levilactobacillus brevis ATCC 367

Class: Purine metabolism. Proteins placed by automatic annotation (unreviewed entries).

Sub-pathway: xanthine from guanine
Step 1 of 1: guanine deaminase (EC 3.5.4.3). Genes: LVIS_1043 (Q03RJ6)
  guanine + H2O + H(+) = xanthine + NH4(+) [RHEA:14665]
